Organism: Haloferax mediterranei ATCC 33500. Proteins placed by automatic annotation (unreviewed entries).

Sub-pathway: L-threonine from L-aspartate
Step 1 of 5: aspartate kinase (EC 2.7.2.4). Genes: C439_10345 (I3R0J2)
  L-aspartate + ATP = 4-phospho-L-aspartate + ADP [RHEA:23776]
Step 4 of 5: homoserine kinase (EC 2.7.1.39). Genes: thrB (C439_13539, M0IS95)
  L-homoserine + ATP = O-phospho-L-homoserine + ADP + H(+) [RHEA:13985]
Step 5 of 5: threonine synthase (EC 4.2.3.1). Genes: C439_10740 (I3R8R5)
  O-phospho-L-homoserine + H2O = L-threonine + phosphate [RHEA:10840]

Not placed at a step:
Other members. Genes: C439_08675 (I3R1H2)

Pathway: L-threonine biosynthesis (amino-acid biosynthesis) in Haloferax mediterranei ATCC 33500.
